Organism: Mus musculus (translated from human by orthology)
Evidence: text mining, prediction, high-throughput screens or automatic expansion of pathway diagrams; not curated as such by hand

Text-mined or predicted regulation:
Ddit3 (DDIT3 upstream open reading frame protein) induces transcription of [this gene product] [ExTRI; PMID 19890920]
Ddit3 (DNA damage-inducible transcript 3 protein) induces transcription of [this gene product] [ExTRI; PMID 19890920]
Lef1 (Lymphoid enhancer-binding factor 1) represses transcription of [this gene product] [TFactS, DoRothEA confidence D; PMID 15979100]
Transcription factors without a cited paper, each regulates transcription of [this gene product]: Atf4, Hes1 [ReMap, DoRothEA confidence D]; Cebpa, Ctcf, Gata2 [PAZAR, DoRothEA confidence D]; Ets1 [ARACNe-GTEx, RegNetwork, TRED, DoRothEA confidence D]

Target: Casp4
Identifier: P70343
Protein name: Caspase-4